MapMan bin: Lipid metabolism > glycerolipid metabolism > triacylglycerol biosynthesis > phospholipid:diacylglycerol acyltransferase activities > phospholipid:diacylglycerol acyltransferase (PDAT)
Species: Zea mays
Database: MapMan bin assignment (MapMan store resource 537)
Identifier: 5.2.3.2.1
Parent bin: Lipid metabolism > glycerolipid metabolism > triacylglycerol biosynthesis > phospholipid:diacylglycerol acyltransferase activities

Genes assigned to this bin (5):
Zm00001d042870, LOC100191489, LOC109944911, LOC103633610, LOC100273525
